One subsystem of Path2Models BMID000000140833, a genome-scale metabolic model of Populus trichocarpa: 36 reactions and 124 genes.
The model assigns no subsystems; reactions are grouped by the KEGG pathway of their KEGG reaction, so a group may be only a fragment of its pathway. Arrows are two-way because the pipeline did not curate directions.

reaction | equation | compartment | EC | gene rule | PMID
Succinate:ubiquinone oxidoreductase | succinate(2-) + Ubiquinone <=> Ubiquinol + fumarate(2-) | intracellular | 1.3.5.1 | POPTR_219180 or POPTR_593943 or POPTR_815545 | -
(S)-malate hydro-lyase (fumarate-forming) | H2O + fumarate(2-) <=> (S)-malate | intracellular | 4.2.1.2 | POPTR_552480 | -
(S)-malate:NAD+ oxidoreductase | H(+) + NADH(2-) + oxaloacetate <=> NAD(+) + (S)-malate | intracellular | 1.1.1.299, 1.1.1.37, 1.1.1.38 | POPTR_551994 or POPTR_551996 or POPTR_564942 or POPTR_583880 or POPTR_649749 or POPTR_707785 or POPTR_747123 or POPTR_758803 or POPTR_785828 or POPTR_798097 or POPTR_820117 or POPTR_822907 or POPTR_837445 | -
(S)-malate:NAD+ oxidoreductase (decarboxylating) | NAD(+) + (S)-malate <=> NADH(2-) + CO(2) + pyruvate | intracellular | 1.1.1.38, 1.1.1.39, 1.1.1.40, 4.1.1.3 | POPTR_591812 or POPTR_731028 or POPTR_816506 or POPTR_561733 or POPTR_711993 or POPTR_737670 or POPTR_844184 | -
pyruvate:thiamin diphosphate acetaldehydetransferase (decarboxylating) | H(+) + H(+) + pyruvate + Thiamine diphosphate <=> CO(2) + 2-Hydroxyethyl-ThPP | intracellular | 1.2.4.1, 2.2.1.6, 4.1.1.1 | POPTR_1094038 or POPTR_560932 or POPTR_585869 or POPTR_817822 or POPTR_835585 or POPTR_1090032 or POPTR_414358 or POPTR_657555 or POPTR_668506 or POPTR_714482 or POPTR_755473 or POPTR_829373 or POPTR_1081797 or POPTR_419949 or POPTR_666677 or POPTR_1108459 or POPTR_1113734 or POPTR_225878 or POPTR_656596 or POPTR_720147 or POPTR_740652 or POPTR_756649 or POPTR_820229 | -
R03270 | H(+) + [Dihydrolipoyllysine-residue acetyltransferase] S-acetyldihydrolipoyllysine + Thiamine diphosphate <=> 2-Hydroxyethyl-ThPP + Enzyme N6-(lipoyl)lysine | intracellular | 1.2.4.1 | POPTR_1090032 or POPTR_414358 or POPTR_657555 or POPTR_668506 or POPTR_714482 or POPTR_755473 or POPTR_829373 or POPTR_1094038 or POPTR_1108459 or POPTR_1113734 or POPTR_225878 or POPTR_560932 or POPTR_585869 or POPTR_656596 or POPTR_720147 or POPTR_740652 or POPTR_756649 or POPTR_817822 or POPTR_820229 or POPTR_835585 | -
enzyme N6-(dihydrolipoyl)lysine:NAD+ oxidoreductase | H(+) + NADH(2-) + Enzyme N6-(lipoyl)lysine <=> dihydrolipoylprotein + NAD(+) | intracellular | 1.8.1.4 | POPTR_225878 or POPTR_656596 or POPTR_720147 or POPTR_724772 or POPTR_727965 or POPTR_820318 or POPTR_834940 or POPTR_1074695 or POPTR_1077225 or POPTR_1089138 or POPTR_559310 or POPTR_813656 or POPTR_1090032 or POPTR_1094038 or POPTR_1108459 or POPTR_1113734 or POPTR_414358 or POPTR_560932 or POPTR_585869 or POPTR_657555 or POPTR_668506 or POPTR_714482 or POPTR_740652 or POPTR_755473 or POPTR_756649 or POPTR_817822 or POPTR_820229 or POPTR_829373 or POPTR_835585 | -
acetyl-CoA:enzyme N6-(dihydrolipoyl)lysine S-acetyltransferase | dihydrolipoylprotein + acetyl-CoA(4-) <=> CoA + [Dihydrolipoyllysine-residue acetyltransferase] S-acetyldihydrolipoyllysine | intracellular | 2.3.1.12 | POPTR_1108459 or POPTR_1113734 or POPTR_740652 or POPTR_756649 or POPTR_820229 or POPTR_1090032 or POPTR_1094038 or POPTR_225878 or POPTR_414358 or POPTR_560932 or POPTR_585869 or POPTR_656596 or POPTR_657555 or POPTR_668506 or POPTR_714482 or POPTR_720147 or POPTR_755473 or POPTR_817822 or POPTR_829373 or POPTR_835585 | -
Acetaldehyde:NAD+ oxidoreductase | H2O + acetaldehyde + NAD(+) <=> 2 H(+) + NADH(2-) + acetate | intracellular | 1.17.1.4, 1.2.1.18, 1.2.1.19, 1.2.1.21, 1.2.1.22, 1.2.1.24, 1.2.1.28, 1.2.1.3, 1.2.1.31, 1.2.1.32, 1.2.1.36, 1.2.1.39, 1.2.1.41, 1.2.1.46, 1.2.1.47, 1.2.1.48, 1.2.1.5, 1.2.1.69, 1.2.1.8, 1.5.1.12 | POPTR_666446 or POPTR_706284 or POPTR_745820 or POPTR_754562 or POPTR_823362 or POPTR_830473 or POPTR_831510 or POPTR_832403 or POPTR_853157 or POPTR_861574 or POPTR_928126 | -
ATP:acetate adenylyltransferase | H(+) + acetate + ATP <=> diphosphate(3-) + acetyl AMP | intracellular | 6.2.1.1 | POPTR_572831 | -
acetyl adenylate:CoA acetyltransferase | H(+) + AMP + acetyl-CoA(4-) <=> CoA + acetyl AMP | intracellular | 6.2.1.1 | POPTR_572831 | -
ATP:pyruvate,phosphate phosphotransferase | pyruvate + ATP + phosphate <=> H(+) + diphosphate(3-) + AMP + phosphoenolpyruvate | intracellular | 2.7.9.1 | POPTR_565688 | -
ATP:pyruvate 2-O-phosphotransferase | pyruvate + ATP <=> H(+) + ADP + phosphoenolpyruvate | intracellular | 2.7.1.40 | POPTR_1069772 or POPTR_1087400 or POPTR_1109792 or POPTR_422890 or POPTR_563414 or POPTR_569454 or POPTR_580106 or POPTR_589553 or POPTR_660010 or POPTR_780245 or POPTR_797004 or POPTR_817653 or POPTR_821944 or POPTR_832481 or POPTR_832826 or POPTR_833892 or POPTR_943941 or POPTR_410110 or POPTR_554495 or POPTR_591761 or POPTR_640355 or POPTR_712245 or POPTR_773138 | -
ATP:oxaloacetate carboxy-lyase (transphosphorylating;phosphoenolpyruvate-forming) | CO(2) + ADP + phosphoenolpyruvate <=> ATP + oxaloacetate | intracellular | 4.1.1.49 | POPTR_719763 or POPTR_816402 or POPTR_552645 or POPTR_564468 or POPTR_728315 or POPTR_745223 | -
phosphate:oxaloacetate carboxy-lyase (adding phosphate;phosphoenolpyruvate-forming) | H(+) + oxaloacetate + phosphate <=> CO(2) + H2O + phosphoenolpyruvate | intracellular | 4.1.1.31 | POPTR_552645 or POPTR_564468 or POPTR_728315 or POPTR_745223 or POPTR_719763 or POPTR_816402 | -
(S)-Malate:NADP+ oxidoreductase(oxaloacetate-decarboxylating) | CO(2) + pyruvate + NADPH <=> NADP(+) + (S)-malate | intracellular | 1.1.1.38, 1.1.1.39, 1.1.1.40, 4.1.1.3 | POPTR_561733 or POPTR_711993 or POPTR_737670 or POPTR_844184 or POPTR_591812 or POPTR_731028 or POPTR_816506 | -
(S)-malate:NADP+ oxidoreductase | H(+) + oxaloacetate + NADPH <=> NADP(+) + (S)-malate | intracellular | 1.1.1.299, 1.1.1.82 | POPTR_820232 | -
acetyl-CoA:glyoxylate C-acetyltransferase (thioester-hydrolysing, carboxymethyl-forming) | H2O + acetyl-CoA(4-) + glyoxylate <=> H(+) + CoA + (S)-malate | intracellular | 2.3.3.9, 4.1.3.2 | POPTR_776236 | -
(S)-Lactate:oxaloacetate oxidoreductase | pyruvate + (S)-malate <=> (S)-lactate + oxaloacetate | intracellular | 1.1.99.7 | POPTR_554197 | -
(S)-Lactate:NAD+ oxidoreductase | H(+) + NADH(2-) + pyruvate <=> (S)-lactate + NAD(+) | intracellular | 1.1.1.27 | POPTR_554197 | -
(S)-Lactate:ferricytochrome-c 2-oxidoreductase | 2 H(+) + pyruvate + 2 ferrocytochrome c <=> (S)-lactate + 2 ferricytochrome c | intracellular | 1.1.2.3 | POPTR_554197 | -
(R)-Lactate:ferricytochrome-c 2-oxidoreductase | 2 H(+) + pyruvate + 2 ferrocytochrome c <=> 2 ferricytochrome c + (R)-lactate | intracellular | 1.1.2.4 | POPTR_256110 | -
(R)-S-Lactoylglutathione hydrolase | H(+) + (R)-lactate + glutathione <=> (R)-S-lactoylglutathionate(1-) + H2O | intracellular | 3.1.2.6 | POPTR_827863 | -
(R)-S-Lactoylglutathione methylglyoxal-lyase (isomerizing) | methylglyoxal + glutathione <=> (R)-S-lactoylglutathionate(1-) | intracellular | 4.4.1.5 | POPTR_584042 or POPTR_713477 or POPTR_737640 or POPTR_749645 or POPTR_911429 or POPTR_931423 | -
GTP:oxaloacetate carboxy-lyase (adding GTP;phosphoenolpyruvate-forming) | H(+) + oxaloacetate + GTP <=> CO(2) + GDP(2-) + phosphoenolpyruvate | intracellular | 4.1.1.32 | POPTR_552645 or POPTR_564468 or POPTR_719763 or POPTR_728315 or POPTR_745223 or POPTR_816402 | -
pyruvate:ferredoxin 2-oxidoreductase (CoA-acetylating) | H(+) + CO(2) + reduced ferredoxin + acetyl-CoA(4-) <=> CoA + oxidized ferredoxin + pyruvate | intracellular | 1.2.7.-, 1.2.7.1 | POPTR_1090032 or POPTR_1108459 or POPTR_1113734 or POPTR_225878 or POPTR_414358 or POPTR_656596 or POPTR_657555 or POPTR_668506 or POPTR_714482 or POPTR_720147 or POPTR_740652 or POPTR_755473 or POPTR_756649 or POPTR_820229 or POPTR_829373 | -
NTP:pyruvate O2-phosphotransferase | pyruvate + ribonucleoside triphosphate <=> ribonucleoside diphosphate + phosphoenolpyruvate | intracellular | 2.7.1.40 | POPTR_1069772 or POPTR_1087400 or POPTR_1109792 or POPTR_422890 or POPTR_563414 or POPTR_569454 or POPTR_580106 or POPTR_589553 or POPTR_660010 or POPTR_780245 or POPTR_797004 or POPTR_817653 or POPTR_821944 or POPTR_832481 or POPTR_832826 or POPTR_833892 or POPTR_943941 | -
ITP:oxaloacetate carboxy-lyase (adding ITP; phosphoenolpyruvate-forming) | H(+) + CO(2) + phosphoenolpyruvate + IDP <=> ITP(3-) + oxaloacetate | intracellular | 4.1.1.32, 4.1.1.49 | POPTR_552645 or POPTR_564468 or POPTR_719763 or POPTR_728315 or POPTR_745223 or POPTR_816402 | -
ATP:pyruvate,water phosphotransferase | H2O + pyruvate + ATP <=> 2 H(+) + AMP + phosphoenolpyruvate + phosphate | intracellular | 2.7.9.2 | POPTR_1069772 or POPTR_1087400 or POPTR_1109792 or POPTR_422890 or POPTR_563414 or POPTR_569454 or POPTR_580106 or POPTR_589553 or POPTR_660010 or POPTR_780245 or POPTR_797004 or POPTR_817653 or POPTR_821944 or POPTR_832481 or POPTR_832826 or POPTR_833892 or POPTR_943941 | -
Acetyl-CoA:formate C-acetyltransferase | CoA + pyruvate <=> acetyl-CoA(4-) + formate | intracellular | 1.97.1.4, 2.3.1.54 | POPTR_1090032 or POPTR_1108459 or POPTR_1113734 or POPTR_225878 or POPTR_414358 or POPTR_656596 or POPTR_657555 or POPTR_668506 or POPTR_714482 or POPTR_720147 or POPTR_740652 or POPTR_755473 or POPTR_756649 or POPTR_820229 or POPTR_829373 | -
Acetyl-CoA:acetyl-CoA C-acetyltransferase | CoA + acetoacetyl-CoA(4-) <=> 2 acetyl-CoA(4-) | intracellular | 2.3.1.16, 2.3.1.9 | POPTR_652350 or POPTR_732472 | -
acetyl-CoA:3-methyl-2-oxobutanoate C-acetyltransferase (thioester-hydrolysing, carboxymethyl-forming) | H2O + acetyl-CoA(4-) + 3-methyl-2-oxobutanoate <=> H(+) + CoA + (2S)-2-isopropylmalate(2-) | intracellular | 2.3.3.13, 4.1.3.12 | POPTR_861364 | -
Acetyl-CoA:carbon-dioxide ligase (ADP-forming) | H(+) + malonyl-CoA(5-) + ADP + phosphate <=> acetyl-CoA(4-) + ATP + bicarbonate | intracellular | 6.4.1.2 | POPTR_1098219 or POPTR_556403 or POPTR_559146 or POPTR_560869 or POPTR_576915 or POPTR_665593 or POPTR_673504 or POPTR_736443 or POPTR_830215 or POPTR_831870 or accD | -
Acetate:CoA ligase (ADP-forming) | CoA + acetate + ATP <=> acetyl-CoA(4-) + ADP + phosphate | intracellular | 6.2.1.13 | POPTR_572831 | -
Acetaldehyde:NADP+ oxidoreductase | H2O + NADP(+) + acetaldehyde <=> 2 H(+) + acetate + NADPH | intracellular | 1.2.1.3, 1.2.1.4, 1.2.1.5 | POPTR_666446 or POPTR_706284 or POPTR_745820 or POPTR_754562 or POPTR_823362 or POPTR_830473 or POPTR_831510 or POPTR_832403 or POPTR_853157 or POPTR_861574 or POPTR_928126 | -
Acetyl phosphate phosphohydrolase | H2O + acetyl phosphate(2-) <=> H(+) + acetate + phosphate | intracellular | 3.6.1.7 | POPTR_589469 | -

Subsystem: Pyruvate metabolism